Organism: Hordeum vulgare
Source: MapMan bin assignment (PLAZA 5.0)

Genes assigned to this bin (1):
- Horvu_MOREX_4H01G363900

MapMan bin: Nutrient uptake > metal homeostasis > iron > chelation-based strategy uptake > phytosiderophore biosynthesis > deoxymugineic acid synthase
Identifier: 25.4.2.2.1.3
Parent bin: Nutrient uptake > metal homeostasis > iron > chelation-based strategy uptake > phytosiderophore biosynthesis
